RNA polymerase - Nocardioides sp. JS614
KEGG pathway nca03020
Organism: Nocardioides sp. JS614 (Prokaryotes > Bacteria > Actinomycetota > Nocardioides)
Projected from a reference pathway through KEGG orthologs, so not all of it need apply to this organism.
Class: Genetic Information Processing > Transcription

Genes
Noca_0711: DNA-directed RNA polymerase subunit beta [K03043; EC 2.7.7.6]
Noca_0712: DNA-directed RNA polymerase subunit beta' [K03046; EC 2.7.7.6]
Noca_3875: DNA-directed RNA polymerase subunit alpha [K03040; EC 2.7.7.6]
Noca_2437: DNA-directed RNA polymerase subunit omega [K03060; EC 2.7.7.6]
